Taurine and hypotaurine metabolism - Caenorhabditis elegans (nematode)
KEGG pathway cel00430
Organism: Caenorhabditis elegans (nematode) (Eukaryotes > Animals > other Ecdysozoa > Nematodes)
Derived from the reference map by orthology, which does not show that the pathway is active here.
Class: Metabolism > Metabolism of other amino acids

Reactions
* L-Cysteine => 3-Sulfino-L-alanine. L-Cysteine + Oxygen <=> 3-Sulfino-L-alanine (R00893, EC 1.13.11.20). Catalysed by cysteine dioxygenase: cdo-1 (CELE_F56F10.3).
* L-Cysteate => Taurine. L-Cysteate <=> Taurine + CO2 (R01682, EC 4.1.1.15). Catalysed by glutamate decarboxylase: unc-25 (CELE_Y37D8A.23).
* Taurine => 5-L-Glutamyl-taurine. (5-L-Glutamyl)-peptide + Taurine <=> Peptide + 5-L-Glutamyl-taurine (R01687, EC 2.3.2.2). Catalysed by gamma-glutamyltranspeptidase / glutathione hydrolase: Y7A9A.1 (CELE_Y7A9A.1); gamma-glutamyltranspeptidase / glutathione hydrolase / leukotriene-C4 hydrolase: C53D5.5 (CELE_C53D5.5), H14N18.4 (CELE_H14N18.4), T03D8.6 (CELE_T03D8.6).
* 3-Sulfino-L-alanine => Hypotaurine. 3-Sulfino-L-alanine <=> Hypotaurine + CO2 (R02466, EC 4.1.1.15). Catalysed by glutamate decarboxylase: unc-25.
* Hypotaurine => Taurine. Hypotaurine + NADPH + H+ + Oxygen <=> Taurine + NADP+ + H2O (R12959, EC 1.8.1.-). Catalysed by dimethylaniline monooxygenase (N-oxide forming) / hypotaurine monooxygenase: fmo-4 (CELE_F53F4.5), fmo-5 (CELE_H24K24.5), fmo-1 (CELE_K08C7.2), fmo-2 (CELE_K08C7.5), fmo-3 (CELE_Y39A1A.19).

Compounds on the reference map, across all species
Pyruvate; Acetyl-CoA; L-Glutamate; 2-Oxoglutarate; Acetate; L-Alanine; Acetaldehyde; Sulfite; L-Cysteine; Acetyl phosphate; Taurine; L-Cysteate; Hypotaurine; Sulfoacetaldehyde; 3-Sulfino-L-alanine; Cysteamine; Taurocyamine; N-Phosphotaurocyamine; Taurocholate; 2-Hydroxyethanesulfonate; 5-L-Glutamyl-taurine; Aminoacetaldehyde; Sulfoacetate; Sulfoacetyl-CoA

Related pathways
* Cysteine and methionine metabolism; Glutathione metabolism; Pyruvate metabolism; Sulfur metabolism

References
* Cook AM and Denger K. Dissimilation of the C2 sulfonates. Arch Microbiol 179:1-6 (2002) doi:10.1007/s00203-002-0497-0
* Laue H and Cook AM. Biochemical and molecular characterization of taurine:pyruvate aminotransferase from the anaerobe Bilophila wadsworthia. Eur J Biochem 267:6841-8 (2000) doi:10.1046/j.1432-1033.2000.01782.x
* Ruff J et al. Sulphoacetaldehyde acetyltransferase yields acetyl phosphate: purification from Alcaligenes defragrans and gene clusters in taurine degradation. Biochem J 369:275-85 (2003) doi:10.1042/BJ20021455
* Bruggemann C et al. Enzymes and genes of taurine and isethionate dissimilation in Paracoccus denitrificans. Microbiology 150:805-16 (2004) doi:10.1099/mic.0.26795-0
* Denger K et al. Sulfoacetate generated by Rhodopseudomonas palustris from taurine. Arch Microbiol 182:254-8 (2004) doi:10.1007/s00203-004-0678-0
* Denger K et al. Rhodococcus opacus expresses the xsc gene to utilize taurine as a carbon source or as a nitrogen source but not as a sulfur source. Microbiology 150:1859-67 (2004) doi:10.1099/mic.0.27077-0
* Styp von Rekowski K et al. Isethionate as a product from taurine during nitrogen-limited growth of Klebsiella oxytoca TauN1. Arch Microbiol 183:325-30 (2005) doi:10.1007/s00203-005-0776-7
* Jacobsen JG and Smith LH. Biochemistry and physiology of taurine and taurine derivatives. Physiol Rev 48:424-511 (1968) PMID:4297098
